Organism: Acetohalobium arabaticum DSM 5501. Proteins placed by automatic annotation (unreviewed entries).

Sub-pathway: L-seryl-tRNA(Sec) from L-serine and tRNA(Sec)
Step 1 of 1: serine--tRNA ligase (EC 6.1.1.11). Genes: serS (Acear_0028, D9QSC4)
  tRNA(Ser) + L-serine + ATP = L-seryl-tRNA(Ser) + AMP + diphosphate + H(+) [RHEA:12292]
  tRNA(Sec) + L-serine + ATP = L-seryl-tRNA(Sec) + AMP + diphosphate + H(+) [RHEA:42580]

Sub-pathway: selenocysteinyl-tRNA(Sec) from L-seryl-tRNA(Sec) (bacterial route)
Step 1 of 1: L-seryl-tRNA(Sec) selenium transferase (EC 2.9.1.1). Genes: selA (Acear_2282, D9QUG6)
  L-seryl-tRNA(Sec) + selenophosphate + H(+) = L-selenocysteinyl-tRNA(Sec) + phosphate [RHEA:22728]

Pathway: selenocysteinyl-tRNA(Sec) biosynthesis (aminoacyl-trna biosynthesis) in Acetohalobium arabaticum DSM 5501.
